EMBL GEMs Vibrio pacinii DSM 19139: Alternate Carbon Metabolism
Organism: Vibrio pacinii DSM 19139
91 reactions and 86 genes.
The model file names no subsystems; reactions are grouped by the subsystem or pathway that their identifiers have in BiGG, VMH, KEGG or MetaCyc, so a group may be only a fragment of its pathway.

reaction | equation | compartment | EC | gene rule | PMID
Arabinose-5-phosphate isomerase | D-Ribulose 5-phosphate ⇌ D-Arabinose 5-phosphate | cytosol | 5.3.1.13 | WP_038173612.1 | -
Alpha-amylase | 1,4-alpha-D-glucan → Maltohexaose | cytosol | - | - | -
Amylomaltase (maltohexaose) | Maltose + Maltohexaose → D-Glucose + Maltoheptaose | cytosol | 2.4.1.25 | WP_038173468.1 | -
Maltodextrin glucosidase (maltoheptaose) | H2O + Maltoheptaose → D-Glucose + Maltohexaose | cytosol | 3.2.1.20 | WP_038173406.1 | -
Maltodextrin glucosidase (maltohexaose) | H2O + Maltohexaose → D-Glucose + Maltopentaose | cytosol | 3.2.1.20 | WP_038173406.1 | -
Amylomaltase (maltopentaose) | Maltose + Maltopentaose → D-Glucose + Maltohexaose | cytosol | 2.4.1.25 | WP_038173468.1 | -
Maltodextrin phosphorylase (maltohexaose) | Maltohexaose + Phosphate ⇌ D-Glucose 1-phosphate + Maltopentaose | cytosol | 2.4.1.1 | WP_038173466.1 | -
Maltodextrin phosphorylase (maltopentaose) | Maltopentaose + Phosphate ⇌ D-Glucose 1-phosphate + Maltotetraose | cytosol | 2.4.1.1 | WP_038173466.1 | -
Maltodextrin phosphorylase (maltoheptaose) | Maltoheptaose + Phosphate ⇌ D-Glucose 1-phosphate + Maltohexaose | cytosol | 2.4.1.1 | WP_038173466.1 | -
Phosphoglucomutase | D-Glucose 1-phosphate ⇌ D-Glucose 6-phosphate | cytosol | 5.4.2.5 | WP_038173983.1 or WP_038176505.1 or WP_038176512.1 or WP_038177178.1 | -
UDPglucose--hexose-1-phosphate uridylyltransferase | Alpha-D-Galactose 1-phosphate + UDPglucose ⇌ D-Glucose 1-phosphate + UDPgalactose | cytosol | 2.7.7.12 | WP_038174989.1 | -
UDPglucose 4-epimerase | UDPglucose ⇌ UDPgalactose | cytosol | 5.1.3.2 | WP_038174991.1 or WP_038176165.1 or WP_038176600.1 | -
Amylomaltase (maltotetraose) | Maltose + Maltotetraose → D-Glucose + Maltopentaose | cytosol | 2.4.1.25 | WP_038173468.1 | -
Maltodextrin glucosidase (maltopentaose) | H2O + Maltopentaose → D-Glucose + Maltotetraose | cytosol | 3.2.1.74 | WP_038173406.1 | -
Maltodextrin glucosidase (maltotetraose) | H2O + Maltotetraose → D-Glucose + Maltotriose | cytosol | - | WP_038173406.1 | -
Amylomaltase (maltotriose) | Maltose + Maltotriose → D-Glucose + Maltotetraose | cytosol | 2.4.1.25 | WP_038173468.1 | -
Maltodextrin glucosidase (maltotriose) | H2O + Maltotriose → D-Glucose + Maltose | cytosol | 3.2.1.20 | WP_038173406.1 | -
Alpha-amylase (periplasm) | 1,4-alpha-D-glucan → Maltohexaose | periplasm | - | WP_084185933.1 | -
N-acetylmuramate 6-phosphate hydrolase | N-acetylmuramate 6-phosphate + H2O → N-Acetyl-D-glucosamine 6-phosphate + D-Lactate | cytosol | 4.2.1.126 | WP_038173939.1 | -
N-acetylglucosamine-6-phosphate deacetylase | N-Acetyl-D-glucosamine 6-phosphate + H2O → Acetate + D-Glucosamine 6-phosphate | cytosol | 3.5.1.25 | WP_038177191.1 | -
Glucosamine-6-phosphate deaminase | D-Glucosamine 6-phosphate + H2O → D-Fructose 6-phosphate + Ammonium | cytosol | 3.5.99.6 | WP_038177473.1 | -
D-fructose 6-phosphate phosphatase | D-Fructose 6-phosphate + H2O → D-Fructose + Phosphate | cytosol | - | WP_038177498.1 | -
Hexokinase (D-fructose:ATP) | ATP + D-Fructose → ADP + D-Fructose 6-phosphate + H+ | cytosol | 2.7.1.4 | WP_038174415.1 | -
Mannitol-1-phosphate 5-dehydrogenase | D-Mannitol 1-phosphate + NAD+ ⇌ D-Fructose 6-phosphate + H+ + NADH | cytosol | 1.1.1.17 | WP_038173689.1 | -
N-acetylmannosamine 6-phosphate epimerase | N-Acetyl-D-mannosamine 6-phosphate ⇌ N-Acetyl-D-glucosamine 6-phosphate | cytosol | 5.1.3.9 | WP_038173125.1 | -
N-Acetylneuraminate lyase | N-Acetylneuraminate → N-Acetyl-D-mannosamine + Pyruvate | cytosol | 4.1.3.3 | WP_038173120.1 | -
N-acetyl-D-mannosamine kinase | N-Acetyl-D-mannosamine + ATP → N-Acetyl-D-mannosamine 6-phosphate + ADP + H+ | cytosol | 2.7.1.60 | WP_038173126.1 | -
Methylisocitrate lyase | Methylisocitrate ⇌ Pyruvate + Succinate | cytosol | 4.1.3.30 | WP_038174313.1 | -
Alcohol dehydrogenase (glycerol) | D-Glyceraldehyde + H+ + NADH ⇌ Glycerol + NAD+ | cytosol | 1.1.1.72 | WP_038173131.1 or WP_038177218.1 | -
Glycerol dehydrogenase | Glycerol + NAD+ → Dihydroxyacetone + H+ + NADH | cytosol | 1.1.1.6 | WP_038173677.1 or WP_038175087.1 | -
Dihydroxyacetone phosphotransferase | Dihydroxyacetone + Phosphoenolpyruvate → Dihydroxyacetone phosphate + Pyruvate | cytosol | 2.7.1.121 | WP_032552209.1 and WP_038173602.1 and WP_038175085.1 and WP_038175228.1 and WP_038175496.1 | -
Alkaline phosphatase | Dihydroxyacetone phosphate + H2O → Dihydroxyacetone + Phosphate | cytosol | 3.1.3.2 | WP_038176949.1 | -
Glycerol-3-phosphate dehydrogenase (NADP) | Glycerol 3-phosphate + NADP+ ⇌ Dihydroxyacetone phosphate + H+ + NADPH | cytosol | 1.1.1.94 | WP_038175937.1 | -
Tagatose-bisphosphate aldolase | D-Tagatose 1,6-biphosphate ⇌ Dihydroxyacetone phosphate + Glyceraldehyde 3-phosphate | cytosol | 4.1.2.40 | - | -
Glycerol kinase | ATP + Glycerol → ADP + Glycerol 3-phosphate + H+ | cytosol | 2.7.1.30 | WP_038174976.1 | -
Glycerol-3-phosphatase | Glycerol 3-phosphate + H2O → Glycerol + Phosphate | cytosol | 3.1.3.21 | WP_038177498.1 | -
Alcohol dehydrogenase (butanol) | NAD+ + Butanol ⇌ Butanal + H+ + NADH | cytosol | 1.1.1, 1.1.1.- | WP_038173131.1 | -
Aldehyde dehydrogenase (propanal, NADP) | H2O + NADP+ + Propanal → 2 H+ + NADPH + Propionate (n-C3:0) | cytosol | - | WP_038175647.1 or WP_038176750.1 | -
Acetate-CoA ligase (ADP-forming) | ATP + CoA + Propionate (n-C3:0) → ADP + Phosphate + Propanoyl-CoA | cytosol | 6.2.1.13 | WP_038175092.1 | -
2-methylcitrate synthase | H2O + Oxaloacetate + Propanoyl-CoA → 2-Methylcitrate + CoA + H+ | cytosol | 2.3.3.5 | WP_038174311.1 | -
2-methylcitrate dehydratase | 2-Methylcitrate → Cis-2-Methylaconitate + H2O | cytosol | 4.2.1.79 | - | -
2-methylisocitrate dehydratase | Cis-2-Methylaconitate + H2O ⇌ Methylisocitrate | cytosol | 4.2.1.99 | WP_038173863.1 or WP_038174310.1 | -
Phosphate acetyltransferase | Phosphate + Propanoyl-CoA → CoA + Propanoyl phosphate | cytosol | 2.3.1.8 | WP_038172769.1 | -
Propionate kinase | ADP + Propanoyl phosphate ⇌ ATP + Propionate (n-C3:0) | cytosol | 2.7.2.15 | WP_038176469.1 | -
Allantoate amidohydrolase | Allantoate + 2 H+ + 2 H2O → CO2 + 2 Ammonium + (-)-Ureidoglycolate | cytosol | 3.5.3.9 | - | -
L-fucose isomerase | D Arabinose ⇌ D-Ribulose | cytosol | 5.3.1.3 | WP_038175346.1 | -
Arginine deiminase | L-Arginine + H2O → L-Citrulline + Ammonium | cytosol | 3.5.3.6 | WP_038175115.1 | -
3,5-cyclic-nucleotide phosphodiesterase | H2O + Cyclic diguanosine monophosphate → H+ + 5-Phosphoguanylyl(3->5)guanosine | cytosol | - | WP_038172405.1 or WP_038172500.1 or WP_038172655.1 or WP_038172856.1 or WP_038173590.1 or WP_038173903.1 or WP_038176144.1 or WP_038177248.1 or WP_038177373.1 or WP_038177463.1 | -
Diacetylchitobiose-6-phosphate hydrolase | Diacetylchitobiose-6-phosphate + H2O → N-Acetyl-D-glucosamine + N-Acetyl-D-glucosamine 6-phosphate | cytosol | - | - | -
D(-)-tartrate dehydratase | D-tartrate → H2O + Oxaloacetate | cytosol | 4.2.1.81 | WP_038172492.1 | -
Fatty acid oxidation (Butanoyl-CoA ) | Butanoyl-CoA + FAD + H2O + NAD+ → Acetoacetyl-CoA + FADH2 + H+ + NADH | cytosol | - | WP_038173994.1 and WP_038175763.1 | -
Beta-fructofuranosidase | H2O + Sucrose 6-phosphate → D-Fructose + D-Glucose 6-phosphate | cytosol | 3.2.1.26 | WP_038174417.1 | -
Formyl-CoA Transferase | Formyl-CoA + Oxalate ⇌ Formate + Oxalyl-CoA | cytosol | 2.8.3.16 | WP_038176691.1 | -
Fructose-1-phosphate kinase | ATP + D-Fructose 1-phosphate → ADP + D-Fructose 1,6-bisphosphate + H+ | cytosol | 2.7.1.56 | WP_038176527.1 | -
Glycerol-2-phosphate phosphatase | Glycerol 2-phosphate + H2O → Glycerol + Phosphate | cytosol | 3.1.3.19 | WP_038175046.1 | -
Aldose-1-epimerase | Beta D-Galactose → D-Galactose | periplasm | 5.1.3.3 | WP_038175058.1 | -
A-galactosidase (melibiose) | H2O + Melibiose → D-Galactose + D-Glucose | cytosol | 3.2.1.22 | WP_038174994.1 or WP_038176869.1 | -
Galactokinase | ATP + D-Galactose ⇌ ADP + Alpha-D-Galactose 1-phosphate + H+ | cytosol | 2.7.1.6 | WP_038174988.1 | -
Galactitol-1-phosphate dehydrogenase | Galactitol 1-phosphate + NAD+ ⇌ H+ + NADH + D-Tagatose 6-phosphate | cytosol | 1.1.1.251, 1.1.1. | - | -
Phosphofructokinase | ATP + D-Tagatose 6-phosphate → ADP + H+ + D-Tagatose 1,6-biphosphate | cytosol | 2.7.1.56 | WP_038175897.1 or WP_038176527.1 | -
Gluconokinase | ATP + D-Gluconate → 6-Phospho-D-gluconate + ADP + H+ | cytosol | 2.7.1.12 | WP_038177534.1 | -
Hydroxypyruvate reductase (NADH) | H+ + Hydroxypyruvate + NADH → (R)-Glycerate + NAD+ | cytosol | 1.1.1.81 | WP_038175065.1 or WP_038175338.1 | -
Hydroxypyruvate reductase (NADPH) | H+ + Hydroxypyruvate + NADPH → (R)-Glycerate + NADP+ | cytosol | 1.1.1.81 | WP_038175065.1 | -
Acetyl-CoA:hexanoate-CoA transferase | Acetyl-CoA + Hexanoate (n-C6:0) → Acetate + Hexanoyl-CoA (n-C6:0CoA) | cytosol | 2.8.3.8 | - | -
B-galactosidase | H2O + Lactose → D-Galactose + D-Glucose | cytosol | 3.2.1.23 | WP_038174996.1 | -
Lactaldehyde dehydrogenase | H2O + L-Lactaldehyde + NAD+ → 2 H+ + L-Lactate + NADH | cytosol | 1.2.1.22 | WP_038172807.1 or WP_038172962.1 or WP_038176750.1 | -
Lacaldehyde reductase (S-propane-1,2-diol forming) | H+ + L-Lactaldehyde + NADH ⇌ (S)-Propane-1,2-diol + NAD+ | cytosol | 1.1.1.77 | WP_038173131.1 | -
2-Oxobutanoate formate lyase | 2-Oxobutanoate + CoA → Formate + Propanoyl-CoA | cytosol | 2.3.1.54 | WP_038174105.1 or (WP_038172692.1 and WP_038172698.1) or (WP_038172692.1 and WP_038172698.1 and WP_038174105.1) | -
Phosphoglycolate phosphatase | 2-Phosphoglycolate + H2O → Glycolate + Phosphate | cytosol | 3.1.3.18 | WP_038175906.1 | -
Phosphomannomutase | D-Mannose 1-phosphate ⇌ D-Mannose 6-phosphate | cytosol | 5.4.2.8 | WP_038173543.1 or WP_038173983.1 | -
Mannose 6-phosphate phosphatase | H2O + D-Mannose 6-phosphate → D-Mannose + Phosphate | cytosol | - | WP_038177498.1 | -
Hexokinase (D-mannose:ATP) | ATP + D-Mannose → ADP + H+ + D-Mannose 6-phosphate | cytosol | 2.7.1.7 | - | -
Phosphopentomutase | Alpha-D-Ribose 1-phosphate ⇌ Alpha-D-Ribose 5-phosphate | cytosol | 5.4.2, 5.4.2.2, 5.4.2.7 | WP_038173983.1 or WP_038174089.1 | -
Ribose 5-phosphate phosphatase | H2O + Alpha-D-Ribose 5-phosphate → Phosphate + D-Ribose | cytosol | - | WP_038177498.1 | -
Ribokinase | ATP + D-Ribose → ADP + H+ + Alpha-D-Ribose 5-phosphate | cytosol | 2.7.1.15 | WP_038173213.1 | -
Phosphopentomutase 2 (deoxyribose) | 2-Deoxy-D-ribose 1-phosphate ⇌ 2-Deoxy-D-ribose 5-phosphate | cytosol | 5.4.2.7 | WP_038174089.1 | -
Deoxyribose-phosphate aldolase | 2-Deoxy-D-ribose 5-phosphate → Acetaldehyde + Glyceraldehyde 3-phosphate | cytosol | 4.1.2.4 | WP_038174091.1 | -
Aldehyde dehydrogenase (acetaldehyde, NAD) | Acetaldehyde + H2O + NAD+ → Acetate + 2 H+ + NADH | cytosol | 1.2.1.5 | WP_038172807.1 or WP_038176750.1 | -
Aldehyde dehydrogenase (acetaldehyde, NADP) | Acetaldehyde + H2O + NADP+ → Acetate + 2 H+ + NADPH | cytosol | 1.2.1.5 | WP_038175647.1 or WP_038176750.1 | -
Sucrose hydrolyzing enzyme | H2O + Sucrose → D-Fructose + D-Glucose | cytosol | 3.2.1.48 | WP_038173406.1 or WP_038174417.1 | -
Trehalose-6-phosphate hydrolase | H2O + Alpha,alpha'-Trehalose 6-phosphate → D-Glucose 6-phosphate + D-Glucose | cytosol | 3.2.1.93 | WP_038176205.1 | -
UDP-N-acetyl-D-galactosamine pyrophosphohydrolase (periplasm) | H2O + UDP-N-acetyl-D-galactosamine → N-Acetyl-D-galactosamine 1-phosphate + 2 H+ + UMP | periplasm | 3.6.1.45 | WP_038173040.1 | -
UDP-N-acetyl-D-glucosamine pyrophosphohydrolase (periplasm) | H2O + UDP-N-acetyl-D-glucosamine → N-Acetyl-D-glucosamine 1-phosphate + 2 H+ + UMP | periplasm | 3.6.1.45 | WP_038173040.1 | -
UDPgalactose pyrophosphohydrolase | H2O + UDPgalactose → Alpha-D-Galactose 1-phosphate + 2 H+ + UMP | periplasm | 3.6.1.45 | WP_038173040.1 | -
UDPglucose pyrophosphohydrolase | H2O + UDPglucose → D-Glucose 1-phosphate + 2 H+ + UMP | periplasm | 3.6.1.9 | WP_038173040.1 | -
UDP-D-glucuronate pyrophosphohydrolase (periplasm) | H2O + UDP-D-glucuronate → D-Glucuronate 1-phosphate + 2 H+ + UMP | periplasm | - | WP_038173040.1 | -
3-methyl-2-oxopentanoate dehydrogenase (ferredoxin) | (S)-3-Methyl-2-oxopentanoate + CoA + Ferredoxin (oxidized form 4:2) ⇌ CO2 + H+ + 2-Methylbutanoyl-CoA + Ferredoxin (reduced form 4:2) | cytosol | - | - | -
Gamma-glutamyl-gamma aminobutyric acid dehydrogenase | Gamma-glutamyl-gamma-butyraldehyde + H2O + NADP+ ⇌ Gamma-glutamyl-gamma aminobutyric acid + 2 H+ + NADPH | cytosol | 1.2.1.- | WP_038172807.1 | -
Gamma-glutamyl-gamma-aminobutyric acid hydrolase | Gamma-glutamyl-gamma aminobutyric acid + H2O → 4-Aminobutanoate + L-Glutamate | cytosol | 3.5.1.94 | WP_038172811.1 | -
Gamma glutamyl putrescine synthase | ATP + L-Glutamate + Putrescine → ADP + Gamma-glutamyl-putrescine + H+ + Phosphate | cytosol | 6.3.1.11 | WP_038172813.1 | -
Gamma glutamyl putrescine oxidase | Gamma-glutamyl-putrescine + H2O + O2 → Gamma-glutamyl-gamma-butyraldehyde + Hydrogen peroxide + Ammonium | cytosol | - | WP_038172806.1 | -

Genes: WP_038173612.1, WP_084185933.1, WP_038175092.1, WP_038173939.1, WP_038173120.1, WP_038177191.1, WP_038173131.1, WP_038177218.1, WP_038172807.1, WP_038176750.1, WP_038175647.1, WP_038176949.1, WP_038173468.1, WP_038173125.1, WP_038173126.1, WP_038175346.1, WP_038175115.1, WP_038172405.1, WP_038172500.1, WP_038172655.1, WP_038172856.1, WP_038173590.1, WP_038173903.1, WP_038176144.1, WP_038177248.1, WP_038177373.1, WP_038177463.1, WP_032552209.1, WP_038173602.1, WP_038175085.1, WP_038175228.1, WP_038175496.1, WP_038174091.1, WP_038172492.1, WP_038177498.1, WP_038173994.1, WP_038175763.1, WP_038174417.1, WP_038176691.1, WP_038176527.1, WP_038175046.1, WP_038175937.1, WP_038177473.1, WP_038174988.1, WP_038175058.1, WP_038174994.1, WP_038176869.1, WP_038172811.1, WP_038172806.1, WP_038172813.1, WP_038173677.1, WP_038175087.1, WP_038174976.1, WP_038177534.1, WP_038174415.1, WP_038175065.1, WP_038175338.1, WP_038174996.1, WP_038172962.1, WP_038173689.1, WP_038174313.1, WP_038174311.1, WP_038173863.1, WP_038174310.1, WP_038173406.1, WP_038173466.1, WP_038174105.1, WP_038172692.1, WP_038172698.1, WP_038175897.1, WP_038175906.1, WP_038173983.1, WP_038176505.1, WP_038176512.1, WP_038177178.1, WP_038173543.1, WP_038176469.1, WP_038174089.1, WP_038172769.1, WP_038173213.1, WP_038176205.1, WP_038173040.1, WP_038174991.1, WP_038176165.1, WP_038176600.1, WP_038174989.1